Organism: Streptomyces fagopyri. Proteins placed by automatic annotation (unreviewed entries).

Sub-pathway: dUMP from dCTP
Step 1 of 1: dCTP deaminase (dUMP-forming) (EC 3.5.4.30). Genes: dcd (GFH48_19700, A0A5Q0LEU6)
  dCTP + 2 H2O = dUMP + NH4(+) + diphosphate [RHEA:19205]

Sub-pathway: dUMP from dCTP (dUTP route)
Step 2 of 2: dUTP diphosphatase (EC 3.6.1.23). Genes: dut (GFH48_11495, A0A5Q0LAP0)
  dUTP + H2O = dUMP + diphosphate + H(+) [RHEA:10248]

Pathway: dUMP biosynthesis (pyrimidine metabolism) in Streptomyces fagopyri.
